Organism: Geodermatophilus normandii. Proteins placed by automatic annotation (unreviewed entries).

Other members. Genes: pafA (JD79_03471, A0A317QLQ6)

Pathway: protein pupylation (protein modification) in Geodermatophilus normandii.
